Pathway: Pathogenic Escherichia coli infection - Bos javanicus (banteng)
KEGG pathway bjv05130
Organism: Bos javanicus (banteng) (Eukaryotes > Animals > Mammals > Artiodactyla)
Genes are placed on KEGG's reference pathway by orthology. The organism may not use every step.
Only part of this genome's gene assignments is listed here.
Class: Human Diseases > Infectious disease: bacterial

Interactions and regulation (reference wiring, genes placed by orthology)
* CYTH2 group (CYTH2, CYTH1, CYTH3, CYTH4) activates ARF6.
* ARF6 activates ARF1/133232594 [ARF1_2].
* ARF1/133232594 [ARF1_2] activates the complex of WASF3 + CYFIP2/CYFIP1 + BRK1.
* ARHGEF1 activates RHOA and CDC42.
* CDC42 indirectly activates ACTG1/ACTB.
* RHOA indirectly activates ACTG1/ACTB.
* WASF3 activates ACTR3B group (ACTR3B, ACTR3, ARPC5, ARPC5L, ARPC4, ARPC3, ARPC1B, ARPC1A, ARPC2, 133260422 [ARPC3], 133258512 [ARPC1A_B]).
* ACTR3B group activates ACTG1/ACTB.
* MYO5B group (MYO5B, MYO5A, MYO5C, MYO6, MYO10, MYH14, MYH10, MYH11, MYH9) binds ACTG1/ACTB.
* F2 activates LPAR1 group (LPAR1, LPAR2, LPAR4, LPAR5, F2R).
* LPAR1 group activates GNA13.
* GNA13 activates ARHGEF1/ARHGEF11/ARHGEF12.
* ARHGEF1/ARHGEF11/ARHGEF12 activates RHOA.
* RHOA activates ROCK1/ROCK2.
* 1-Acyl-sn-glycerol 3-phosphate activates LPAR1 group.
* NHERF1 activates EZR.
* EZR indirectly activates RHOA.
* CDC42 activates WASL.
* WASL activates ACTR3B group.
* IL1B activates IL1R1.
* IL1R1 activates MYD88.
* PTPN11 inhibits TRAF6/133256875 [TRAF6].
* TRAF6/133256875 [TRAF6] activates the complex of TAB1/TAB2/TAB3 + MAP3K7.
* The complex of TAB1/TAB2/TAB3 + MAP3K7 activates the complex of IKBKB + CHUK + IKBKG by phosphorylation.
* The complex of TAB1/TAB2/TAB3 + MAP3K7 indirectly activates MAPK1/MAPK3, MAPK8/MAPK10/MAPK9 and MAPK14 group (MAPK14, MAPK13, MAPK12, MAPK11).
* The complex of IKBKB + CHUK + IKBKG phosphorylates NFKBIA/NFKBIB.
* NFKBIA/NFKBIB dissociates from the complex of RELA + NFKB1.
* The complex of RELA + NFKB1 induces expression of TNF, IL1B, IL6 and CXCL8.
* MAPK8/MAPK10/MAPK9 activates FOS/JUN by phosphorylation.
* FOS/JUN induces expression of TNF, IL1B, IL6 and CXCL8.
* MAPK1/MAPK3 activates FOS/JUN by phosphorylation.
* MAPK14 group activates FOS/JUN by phosphorylation.
* WIPF2/WIPF3/WIPF1 activates WASL.
* MYD88 activates IRAK4.
* IRAK4 activates TRAF6/133256875 [TRAF6].
* RPS3 activates RELA.
* TNF activates TNFRSF1A.
* TNFRSF1A activates TRADD and the complex of FADD + TRADD.
* TRADD activates TRAF2.
* TRAF2 activates RIPK1.
* RIPK1 activates the complex of TAB1/TAB2/TAB3 + MAP3K7.
* The complex of FADD + TRADD activates CASP8.
* CASP8 activates CASP3 and CASP7.
* GAPDH activates TRAF2.
* FASLG activates FAS.
* FAS activates FADD.
* FADD activates CASP8.
* CASP9 activates CASP3 and CASP7.
* NLRP3 activates 133238532 [PYCARD].

Genes
* GAPDH (133248255): glyceraldehyde 3-phosphate dehydrogenase (phosphorylating) [K00134; EC 1.2.1.12]
* F2 (133227037): coagulation factor II (thrombin) [K01313; EC 3.4.21.5]
* BAX (133230911): apoptosis regulator BAX [K02159]
* CASP3 (133239873): caspase 3 [K02187; EC 3.4.22.56]
* FADD (133241586): FAS-associated death domain protein [K02373]
* NFKB1 (133249306): nuclear factor NF-kappa-B p105 subunit [K02580]
* NFKBIB (133230560): NF-kappa-B inhibitor beta [K02581]
* RIPK1 (133236783): receptor-interacting serine/threonine-protein kinase 1 [K02861; EC 2.7.11.1]
* RPS3 (133226860): small ribosomal subunit protein uS3 [K02985]
* TNF (133236889): tumor necrosis factor superfamily, member 2 [K03156]
* TNFRSF1A (133248262): tumor necrosis factor receptor superfamily member 1A [K03158]
* TRADD (133230304): tumor necrosis factor receptor type 1-associated DEATH domain protein [K03171]
* TRAF2 (133257791): TNF receptor-associated factor 2 [K03173; EC 2.3.2.27]
* TRAF6 (133226980): TNF receptor-associated factor 6 [K03175; EC 2.3.2.27]
* 133256875: TNF receptor-associated factor 6 [K03175; EC 2.3.2.27]
* F2R (133255578): coagulation factor II (thrombin) receptor [K03914]
* LPAR4 (133243122): lysophosphatidic acid receptor 4 [K04275]
* LPAR1 (133253152): lysophosphatidic acid receptor 1 [K04289]
* LPAR2 (133250330): lysophosphatidic acid receptor 2 [K04291]
* MAPK1 (133229177): mitogen-activated protein kinase 1/3 [K04371; EC 2.7.11.24]
* MAPK3 (133238450): mitogen-activated protein kinase 1/3 [K04371; EC 2.7.11.24]
* FOS (133254987): proto-oncogene protein c-fos [K04379]
* IL1R1 (133256751): interleukin 1 receptor type I [K04386]
* FASLG (133227752): tumor necrosis factor ligand superfamily member 6 [K04389]
* FAS (133239139): tumor necrosis factor receptor superfamily member 6 [K04390]
* CDC42 (133233811): cell division control protein 42 [K04393]
* CASP7 (133239422): caspase 7 [K04397; EC 3.4.22.60]
* CASP8 (133227120): caspase 8 [K04398; EC 3.4.22.61]
* CASP9 (133227983): caspase 9 [K04399; EC 3.4.22.62]
* TAB1 (133248402): TAK1-binding protein 1 [K04403]
* TAB2 (133254141): TAK1-binding protein 2 [K04404]
* PAK2 (133244618): p21-activated kinase 2 [K04410; EC 2.7.11.1]
* MAP3K7 (133253948): mitogen-activated protein kinase kinase kinase 7 [K04427; EC 2.7.11.25]
* MAPK8 (133240572): mitogen-activated protein kinase 8/9/10 (c-Jun N-terminal kinase) [K04440; EC 2.7.11.24]
* MAPK10 (133249809): mitogen-activated protein kinase 8/9/10 (c-Jun N-terminal kinase) [K04440; EC 2.7.11.24]
* MAPK9 (133250268): mitogen-activated protein kinase 8/9/10 (c-Jun N-terminal kinase) [K04440; EC 2.7.11.24]
* MAPK14 (133236154): p38 MAP kinase [K04441; EC 2.7.11.24]
* MAPK13 (133236156): p38 MAP kinase [K04441; EC 2.7.11.24]
* MAPK12 (133248575): p38 MAP kinase [K04441; EC 2.7.11.24]
* MAPK11 (133248576): p38 MAP kinase [K04441; EC 2.7.11.24]
* JUN (133244514): transcription factor AP-1 [K04448]
* CHUK (133239280): inhibitor of nuclear factor kappa-B kinase subunit alpha [K04467; EC 2.7.11.10]
* RHOA (133235749): Ras homolog gene family, member A [K04513]
* ROCK1 (133237593): Rho-associated protein kinase 1 [K04514; EC 2.7.11.39]
* IL1B (133257086): interleukin 1 beta [K04519]
* GNA13 (133232981): guanine nucleotide-binding protein subunit alpha-13 [K04639]
* TNFSF10 (133247171): tumor necrosis factor ligand superfamily member 10 [K04721]
* MYD88 (133235061): myeloid differentiation primary response protein MyD88 [K04729]
* IRAK4 (133247508): interleukin-1 receptor-associated kinase 4 [K04733; EC 2.7.11.1]
* NFKBIA (133233948): NF-kappa-B inhibitor alpha [K04734]
* RELA (133241457): transcription factor p65 [K04735]
* IL6 (133245937): interleukin 6 [K05405]
* IL18 (133261741): interleukin 18 [K05482]
* BAIAP2 (133232775): BAI1-associated protein 2 [K05627]
* ACTG1 (133232765): actin beta/gamma 1 [K05692]
* ACTB (133238783): actin beta/gamma 1 [K05692]
* FYN (133254388): tyrosine-protein kinase Fyn [K05703; EC 2.7.10.2]
* ITGB1 (133259024): integrin beta 1 [K05719]
* PAK3 (133243049): p21-activated kinase 3 [K05733; EC 2.7.11.1]
* CYFIP2 (133251555): cytoplasmic FMR1 interacting protein [K05749]
* CYFIP1 (133256611): cytoplasmic FMR1 interacting protein [K05749]
* BRK1 (133235146): chromosome 3 open reading frame 10 [K05752]
* ARPC5 (133228089): actin related protein 2/3 complex, subunit 5 [K05754]
* ARPC5L (133256469): actin related protein 2/3 complex, subunit 5 [K05754]
* ARPC4 (133235160): actin related protein 2/3 complex, subunit 4 [K05755]
* ARPC3 (133228415): actin related protein 2/3 complex, subunit 3 [K05756]
* 133260422: actin related protein 2/3 complex, subunit 3 [K05756]
* ARPC1B (133238724): actin related protein 2/3 complex, subunit 1A/1B [K05757]
* ARPC1A (133238725): actin related protein 2/3 complex, subunit 1A/1B [K05757]
* 133258512: actin related protein 2/3 complex, subunit 1A/1B [K05757]
* ARPC2 (133228814): actin related protein 2/3 complex, subunit 2 [K05758]
* WASF3 (133258389): WAS protein family, member 3 [K06083]
* CLDN5 (133229224): claudin [K06087]
* CLDN7 (133232046): claudin [K06087]
* CLDN6 (133238155): claudin [K06087]
* CLDN9 (133238157): claudin [K06087]
* CLDN4 (133238599): claudin [K06087]
* CLDN3 (133238606): claudin [K06087]
* CLDN15 (133238662): claudin [K06087]
* CLDN22 (133239853): claudin [K06087]
* 133239854: claudin [K06087]
* CLDN23 (133239939): claudin [K06087]
* CLDN34 (133242132): claudin [K06087]
* CLDN2 (133243011): claudin [K06087]
* CLDN19 (133244736): claudin [K06087]
* CLDN16 (133245115): claudin [K06087]
* CLDN1 (133245120): claudin [K06087]
* CLDN12 (133245801): claudin [K06087]
* CLDN11 (133247397): claudin [K06087]
* CLDN8 (133249217): claudin [K06087]
* CLDN18 (133249875): claudin [K06087]
* CLDN17 (133254129): claudin [K06087]
* CLDN20 (133254213): claudin [K06087]
* CLDN10 (133258541): claudin [K06087]
* CLDN25 (133261180): claudin [K06087]
* OCLN (133233487): occludin [K06088]
* HCLS1 (133239633): cortactin [K06106]
* CTTN (133241589): cortactin [K06106]
* ABL1 (133257649): abelson tyrosine-protein kinase 1 [K06619; EC 2.7.10.2]
* IKBKB (133240049): inhibitor of nuclear factor kappa-B kinase subunit beta [K07209; EC 2.7.11.10]
* IKBKG (133242832): inhibitor of nuclear factor kappa-B kinase subunit gamma [K07210]
* PTPN11 (133228911): tyrosine-protein phosphatase non-receptor type 11 [K07293; EC 3.1.3.48]
* 133236780: tubulin beta [K07375]
* TUBB2A (133236784): tubulin beta [K07375]
* TUBB (133236932): tubulin beta [K07375]
* TUBB6 (133237671): tubulin beta [K07375]
* 133240301: tubulin beta [K07375]
* TUBB4A (133250794): tubulin beta [K07375]
* TUBB4B (133257831): tubulin beta [K07375]
* TUBB1 (133259468): tubulin beta [K07375]
* ARHGEF12 (133261857): Rho guanine nucleotide exchange factor 12 [K07532]
* RAB1A (133257215): Ras-related protein Rab-1A [K07874]
* 133232594: ADP-ribosylation factor 1/2 [K07937]
* ARF1 (133250315): ADP-ribosylation factor 1/2 [K07937]
* ARF6 (133255273): ADP-ribosylation factor 6 [K07941]
* EZR (133254237): ezrin [K08007]
* LPAR5 (133248248): lysophosphatidic acid receptor 5 [K08390]
* CXCL8 (133249692): interleukin 8 [K10030]
* MYH14 (133229583): myosin heavy chain 9/10/11/14 [K10352]
* MYH10 (133232056): myosin heavy chain 9/10/11/14 [K10352]
* MYH11 (133238278): myosin heavy chain 9/10/11/14 [K10352]
* MYH9 (133247912): myosin heavy chain 9/10/11/14 [K10352]
* MYO5B (133237734): myosin V [K10357]
* MYO5A (133254637): myosin V [K10357]
* MYO5C (133254639): myosin V [K10357]
* MYO6 (133253696): myosin VI [K10358]
* NUCLEOLIN (133230528): nucleolin [K11294]
* 133254147: nucleolin [K11294]
* ARHGEF1 (133230680): Rho guanine nucleotide exchange factor 1 [K12330]
* ARHGEF11 (133239219): Rho guanine nucleotide exchange factor 11 [K12331]
* MYO10 (133233731): myosin X [K12559]
* TAB3 (133243511): TAK1-binding protein 3 [K12793]
* 133238532: apoptosis-associated speck-like protein containing a CARD [K12799]
* NLRP3 (133251135): NACHT, LRR and PYD domains-containing protein 3 [K12800]
* NAIP (133233486): baculoviral IAP repeat-containing protein 1 [K12807]
* NHERF1 (133232905): sodium/hydrogen exchange regulatory cofactor NHE-RF1 [K13365]
* SEC24C (133240469): protein transport protein SEC24 [K14007]
* SEC24B (133249268): protein transport protein SEC24 [K14007]
* SEC24D (133249989): protein transport protein SEC24 [K14007]
* SEC24A (133251284): protein transport protein SEC24 [K14007]
* BAK1 (133236113): Bcl-2 homologous antagonist/killer [K14021]
* ROCK2 (133257436): Rho-associated protein kinase 2 [K17388; EC 2.7.11.39]
* CYTH2 (133230884): cytohesin [K18441]
* CYTH1 (133231456): cytohesin [K18441]
* CYTH3 (133238750): cytohesin [K18441]
* CYTH4 (133247931): cytohesin [K18441]
* ACTR3B (133246678): actin-related protein 3 [K18584]
* ACTR3 (133260979): actin-related protein 3 [K18584]
* WIPF2 (133232375): WAS/WASL-interacting protein [K19475]
* WIPF3 (133246192): WAS/WASL-interacting protein [K19475]
* WIPF1 (133258420): WAS/WASL-interacting protein [K19475]
* BAIAP2L1 (133238744): BAI1-associated protein 2-like protein 1 [K20127]
* WASL (133246366): neural Wiskott-Aldrich syndrome protein [K23612]
